leucopelargonidin and leucocyanidin biosynthesis in Chlorella ohadii
Subsystem of Chlorella Ohadii GEM (fayazsoleymani/c_ohadii_GEM), a genome-scale metabolic model of Chlorella ohadii. It holds 3 reactions and 2 genes.

- 2-oxoglutarate + (2S)-eriodictyol + oxygen => CO2 + (+)-taxifolin + succinate in the cytoplasm. eriodictyol,2-oxoglutarate:oxygen oxidoreductase;flavanone 3beta-hydroxylase (EC 1.14.11.9), encoded by KAI7836152.1.
- (+)-dihydrokaempferol + H+ + NADPH => (2R,3S,4S)-leucopelargonidin + NADP+ in the endoplasmicReticulum. (+)-dihydrokaempferol 4-reductase (EC 1.1.1.219), encoded by KAI7843560.1.
- 2 H+ + NADPH + (+)-taxifolin => (2R,3S,4S)-leucocyanidin + NADP+ in the endoplasmicReticulum. dihydroquercetin 4-reductase;(+)-taxifolin 4-reductase (EC 1.1.1.219), encoded by KAI7843560.1.

Genes: KAI7836152.1, KAI7843560.1